Organism: Oryza sativa ssp. japonica
Source: MapMan bin assignment (PLAZA 5.0)

Genes assigned to this bin (1):
- LOC4335227 (sedoheptulose-1,7-bisphosphatase, chloroplastic)

MapMan bin: Photosynthesis > calvin cycle > sedoheptulose-1,7-bisphosphatase
Identifier: 1.2.8
Parent bin: Photosynthesis > calvin cycle
